Galactosylcyclitol biosynthesis

Organism: Leersia perrieri
Source: Plant Reactome R-LPE-1119341; GO: carbohydrate derivative biosynthetic process (GO:1901137)

Inferred computationally, by protein orthology, from the curated rice pathway; names of forms and residue numbers follow that pathway's proteins.

Part of: Secondary metabolism

Steps (the source gives no order):

Step 1. D-ononitol+galactinol->D-galactosylononitol+myo-inositol
D-ononitol + galactinol -> D-galactosylononitol + myo-inositol
Compartment: cytosol
Where:
  galactinol = alpha-D-galactosyl-(1->3)-1D-myo-inositol

Step 2. D-pinitol+galactinol->galactopinitol A+myo-inositol
D-pinitol + galactinol -> galactopinitol A + myo-inositol
Compartment: cytosol
Enzyme or catalyst: galactosyltransferase family, hexosyltransferase activity (EC 2.4.1)
Where:
  galactosyltransferase family = any of LPERR06G04530, LPERR02G17110, LPERR12G15760, LPERR09G08920, LPERR08G02180

Members (5): LPERR02G17110, LPERR06G04530, LPERR08G02180, LPERR09G08920, LPERR12G15760